Organism: Alistipes shahii WAL 8301
Category: Metabolite Pathway / Metabolic
Propagated by homology from SMP0000847

## Description
Glycolic acid is introduced into the cytoplasm through either a glycolate / lactate:H+ symporter or a acetate / glycolate transporter. Once inside, glycolic acid reacts with an oxidized electron-transfer flavoprotein through a glycolate oxidase resulting in a reduced acceptor and glyoxylic acid. Glyoxylic acid can also be obtained from the introduction of glyoxylic acid. It can also be obtained from the metabolism of (S)-allantoin. S-allantoin is introduced into the cytoplasm through a purine and pyrimidine transporter(allantoin specific). Once inside, the compound reacts with water through a allantoinase resulting in hydrogen ion and allantoic acid. Allantoic acid then reacts with water and hydrogen ion through a allantoate amidohydrolase resulting in a carbon dioxide, ammonium and S-ureidoglycine. The latter compound reacts with water through a S-ureidoglycine aminohydrolase resulting in ammonium and S-ureidoglycolic acid which in turn reacts with a Ureidoglycolate lyase resulting in urea and glyoxylic acid. Glyoxylic acid can either be metabolized into L-malic acid by a reaction with acetyl-CoA and Water through a malate synthase G which also releases hydrogen ion and Coenzyme A. L-malic acid is then incorporated into the TCA cycle. Glyoxylic acid can also be metabolized by glyoxylate carboligase, releasing a carbon dioxide and tartronate semialdehyde. The latter compound is then reduced by an NADH driven tartronate semialdehyde reductase 2 resulting in glyceric acid. Glyceric acid is phosphorylated by a glycerate kinase 2 resulting in a 3-phosphoglyceric acid. This compound is then integrated into various other pathways: cysteine biosynthesis, serine biosynthesis and glycolysis and pyruvate dehydrogenase.

## Compounds and other labels in the diagram
(S)-(+)-allantoin; (S)-Ureidoglycolic acid; 3-Phosphoglyceric acid; Acetyl-CoA; Adenosine diphosphate; Adenosine triphosphate; Allantoic acid; Allantoin; Ammonium; an oxidized electron-transfer flavoprotein ; Carbon dioxide; Coenzyme A; Glyceric acid; Glycolic acid; Glyoxylic acid; Hydrogen Ion; L-Malic acid; NAD; NADH; Phosphate; Protein; Reduced acceptor; S-ureidoglycine; Tartronate semialdehyde; Water

Pathway: Glycolate and Glyoxylate Degradation (SMP0401752)